Adenosylcobalamin biosynthesis in Chloroflexus aggregans DSM 9485

Class: Cofactor biosynthesis. Proteins placed by automatic annotation (unreviewed entries).

Sub-pathway: sirohydrochlorin from precorrin-2
Step 1 of 1: precorrin-2 dehydrogenase (EC 1.3.1.76). Genes: Cagg_1264 (B8G7Z3)
  precorrin-2 + NAD(+) = sirohydrochlorin + NADH + 2 H(+) [RHEA:15613]

Sub-pathway: cob(II)yrinate a,c-diamide from sirohydrochlorin (anaerobic route)
Step 6 of 10: cobalt-precorrin-5B (C(1))-methyltransferase (EC 2.1.1.195). Genes: cbiD (Cagg_1268, B8G7Z7)
  Co-precorrin-5B + S-adenosyl-L-methionine = Co-precorrin-6A + S-adenosyl-L-homocysteine [RHEA:26285]
Step 10 of 10: cobyrinate a,c-diamide synthase (glutamine-hydrolyzing) (EC 6.3.5.11). Genes: cbiA (Cagg_1262, B8G7Z1)
  cob(II)yrinate + 2 L-glutamine + 2 ATP + 2 H2O = cob(II)yrinate a,c diamide + 2 L-glutamate + 2 ADP + 2 phosphate + 2 H(+) [RHEA:26289]

Sub-pathway: adenosylcobalamin from cob(II)yrinate a,c-diamide
Step 2 of 7: corrinoid adenosyltransferase (EC 2.5.1.17). Genes: Cagg_0224 (B8GCX2)
  2 cob(II)alamin + reduced [electron-transfer flavoprotein] + 2 ATP = 2 adenosylcob(III)alamin + 2 triphosphate + oxidized [electron-transfer flavoprotein] + 3 H(+) [RHEA:28671]
  2 cob(II)yrinate a,c diamide + reduced [electron-transfer flavoprotein] + 2 ATP = 2 adenosylcob(III)yrinate a,c-diamide + 2 triphosphate + oxidized [electron-transfer flavoprotein] + 3 H(+) [RHEA:11528]
Step 5 of 7: adenosylcobinamide-phosphate guanylyltransferase (EC 2.7.7.62); adenosylcobinamide kinase (EC 2.7.1.156). Genes: Cagg_1261 (B8G7Z0)
  adenosylcob(III)inamide phosphate + GTP + H(+) = adenosylcob(III)inamide-GDP + diphosphate [RHEA:22712]
  adenosylcob(III)inamide + ATP = adenosylcob(III)inamide phosphate + ADP + H(+) [RHEA:15769]
  adenosylcob(III)inamide + GTP = adenosylcob(III)inamide phosphate + GDP + H(+) [RHEA:15765]
Step 7 of 7: adenosylcobinamide-GDP ribazoletransferase (EC 2.7.8.26). Genes: cobS (Cagg_2176, B8GCL5)
  alpha-ribazole + adenosylcob(III)inamide-GDP = adenosylcob(III)alamin + GMP + H(+) [RHEA:16049]
  alpha-ribazole 5'-phosphate + adenosylcob(III)inamide-GDP = adenosylcob(III)alamin 5'-phosphate + GMP + H(+) [RHEA:23560]

Not placed at a step:
Other members. Genes: Cagg_1265 (B8G7Z4), Cagg_1266 (B8G7Z5), Cagg_1267 (B8G7Z6), Cagg_1269 (B8G7Z8), cobD (Cagg_1272, B8G801), cbiN (Cagg_1275, B8G804), cbiM (Cagg_1276, B8G805)
